Chlorocyclohexane and chlorobenzene degradation - Erythrobacter mangrovi
KEGG pathway emv00361
Organism: Erythrobacter mangrovi (Prokaryotes > Bacteria > Alphaproteobacteria > Erythrobacter)
Genes are placed on KEGG's reference pathway by orthology. The organism may not use every step.
Only part of this genome's gene assignments is listed here.
Class: Metabolism > Xenobiotics biodegradation and metabolism

Reactions:
* 1,3,4,6-Tetrachloro-1,4-cyclohexadiene => 2,4,5-Trichloro-2,5-cyclohexadiene-1-ol. 1,3,4,6-Tetrachloro-1,4-cyclohexadiene + H2O <=> 2,4,5-Trichloro-2,5-cyclohexadiene-1-ol + Hydrochloric acid (R05369, EC 3.8.1.5). Catalysed by haloalkane dehalogenase: HQR01_09785.
* 2,4,5-Trichloro-2,5-cyclohexadiene-1-ol => 2,5-Dichloro-2,5-cyclohexadiene-1,4-diol. 2,4,5-Trichloro-2,5-cyclohexadiene-1-ol + H2O <=> 2,5-Dichloro-2,5-cyclohexadiene-1,4-diol + Hydrochloric acid (R05370, EC 3.8.1.5). Catalysed by haloalkane dehalogenase: HQR01_09785.
* 2,5-Dichloro-carboxymethylenebut-2-en-4-olide => 2,5-Dichloro-4-oxohex-2-enedioate. 2,5-Dichloro-carboxymethylenebut-2-en-4-olide + H2O <=> 2,5-Dichloro-4-oxohex-2-enedioate (R06835, EC 3.1.1.45). Catalysed by carboxymethylenebutenolidase: HQR01_05710, HQR01_13330.
* Chloroacetic acid => Glycolate. Chloroacetic acid + H2O <=> Glycolate + Hydrochloric acid (R05287, EC 3.8.1.2). Catalysed by 2-haloacid dehalogenase: HQR01_13895.
* cis-2-Chloro-4-carboxymethylenebut-2-en-1,4-olide => 2-Chloromaleylacetate. cis-2-Chloro-4-carboxymethylenebut-2-en-1,4-olide + H2O <=> 2-Chloromaleylacetate (R05511, EC 3.1.1.45). Catalysed by carboxymethylenebutenolidase: HQR01_05710, HQR01_13330.
* trans-4-Carboxymethylenebut-2-en-4-olide => 2-Maleylacetate. trans-4-Carboxymethylenebut-2-en-4-olide + H2O <=> 2-Maleylacetate (R06838, EC 3.1.1.45). Catalysed by carboxymethylenebutenolidase: HQR01_05710, HQR01_13330.
* cis-4-Carboxymethylenebut-2-en-4-olide => 2-Maleylacetate. cis-4-Carboxymethylenebut-2-en-4-olide + H2O <=> 2-Maleylacetate (R03893, EC 3.1.1.45). Catalysed by carboxymethylenebutenolidase: HQR01_05710, HQR01_13330.
* Protoanemonin => cis-Acetylacrylate. Protoanemonin + H2O <=> cis-Acetylacrylate (R05510, EC 3.1.1.45). Catalysed by carboxymethylenebutenolidase: HQR01_05710, HQR01_13330.
* beta-1,2,3,4,5,6-Hexachlorocyclohexane => beta-2,3,4,5,6-Pentachlorocyclohexanol. beta-1,2,3,4,5,6-Hexachlorocyclohexane + H2O <=> beta-2,3,4,5,6-Pentachlorocyclohexanol + Hydrochloric acid (R07669, EC 3.8.1.5). Catalysed by haloalkane dehalogenase: HQR01_09785.
* beta-2,3,4,5,6-Pentachlorocyclohexanol => beta-2,3,5,6-Tetrachloro-1,4-cyclohexanediol. beta-2,3,4,5,6-Pentachlorocyclohexanol + H2O <=> beta-2,3,5,6-Tetrachloro-1,4-cyclohexanediol + Hydrochloric acid (R07670, EC 3.8.1.5). Catalysed by haloalkane dehalogenase: HQR01_09785.
* 2,3,5-Trichlorodienelactone => 2,3,5-Trichloromaleylacetate. 2,3,5-Trichlorodienelactone + H2O <=> 2,3,5-Trichloromaleylacetate (R09136, EC 3.1.1.45). Catalysed by carboxymethylenebutenolidase: HQR01_05710, HQR01_13330.
